Pathway: Amino sugar and nucleotide sugar metabolism - Saccharopolyspora erythraea
KEGG pathway sen00520
Organism: Saccharopolyspora erythraea (Prokaryotes > Bacteria > Actinomycetota > Saccharopolyspora)
Projected from a reference pathway through KEGG orthologs, so not all of it need apply to this organism.
Class: Metabolism > Glycan biosynthesis and metabolism

## UDP-MurNAc biosynthesis, Fru-6P => UDP-MurNAc (module M00995, complete in this genome)
1. D-Fructose 6-phosphate => D-Glucosamine 6-phosphate. L-Glutamine + D-Fructose 6-phosphate <=> L-Glutamate + D-Glucosamine 6-phosphate (R00768, EC 2.6.1.16). Catalysed by glutamine---fructose-6-phosphate transaminase (isomerizing): glmS (SACE_6768), glmS (SACE_0498).
2. D-Glucosamine 6-phosphate <=> alpha-D-Glucosamine 1-phosphate. alpha-D-Glucosamine 1-phosphate <=> D-Glucosamine 6-phosphate (R02060, EC 5.4.2.10). Catalysed by phosphoglucosamine mutase: glmM (SACE_6779).
3. alpha-D-Glucosamine 1-phosphate => N-Acetyl-alpha-D-glucosamine 1-phosphate. Acetyl-CoA + alpha-D-Glucosamine 1-phosphate <=> CoA + N-Acetyl-alpha-D-glucosamine 1-phosphate (R05332, EC 2.3.1.157). Catalysed by bifunctional UDP-N-acetylglucosamine pyrophosphorylase / glucosamine-1-phosphate N-acetyltransferase: glmU (SACE_0817).
4. N-Acetyl-alpha-D-glucosamine 1-phosphate => UDP-N-acetyl-alpha-D-glucosamine. UTP + N-Acetyl-alpha-D-glucosamine 1-phosphate <=> Diphosphate + UDP-N-acetyl-alpha-D-glucosamine (R00416, EC 2.7.7.23). Catalysed by bifunctional UDP-N-acetylglucosamine pyrophosphorylase / glucosamine-1-phosphate N-acetyltransferase: glmU.
5. UDP-N-acetyl-alpha-D-glucosamine => UDP-N-acetyl-3-(1-carboxyvinyl)-D-glucosamine. Phosphoenolpyruvate + UDP-N-acetyl-alpha-D-glucosamine <=> UDP-N-acetyl-3-(1-carboxyvinyl)-D-glucosamine + Orthophosphate (R00660, EC 2.5.1.7). Catalysed by UDP-N-acetylglucosamine 1-carboxyvinyltransferase: murA (SACE_6270).
6. UDP-N-acetyl-3-(1-carboxyvinyl)-D-glucosamine => UDP-N-acetylmuramate. UDP-N-acetylmuramate + NAD+ <=> UDP-N-acetyl-3-(1-carboxyvinyl)-D-glucosamine + NADH + H+ (R03191, EC 1.3.1.98). Catalysed by UDP-N-acetylmuramate dehydrogenase: murB (SACE_6978). Alternatively: UDP-N-acetylmuramate + NADP+ <=> UDP-N-acetyl-3-(1-carboxyvinyl)-D-glucosamine + NADPH + H+ (R03192, EC 1.3.1.98). Catalysed by UDP-N-acetylmuramate dehydrogenase: murB.

## GDP-Man biosynthesis, Fru-6P => GDP-Man (module M01000, complete in this genome)
1. D-Fructose 6-phosphate <=> D-Mannose 6-phosphate. D-Mannose 6-phosphate <=> D-Fructose 6-phosphate (R00772, EC 5.3.1.8). Catalysed by mannose-6-phosphate isomerase: manA (SACE_6227), manA (SACE_6457).
2. D-Mannose 6-phosphate <=> D-Mannose 1-phosphate (R01818, EC 5.4.2.8). Catalysed by phosphomannomutase: pmmB (SACE_6548), manB (SACE_6460).
3. D-Mannose 1-phosphate <=> GDP-mannose. GTP + D-Mannose 1-phosphate <=> Diphosphate + GDP-mannose (R00885, EC 2.7.7.13). Catalysed by mannose-1-phosphate guanylyltransferase: manB (SACE_6470).

## UDP-Gal biosynthesis, Gal => UDP-Gal (module M00554, complete in this genome)
1. alpha-D-Galactose => alpha-D-Galactose 1-phosphate. ATP + alpha-D-Galactose <=> ADP + alpha-D-Galactose 1-phosphate (R01092, EC 2.7.1.6). Catalysed by galactokinase: galK (SACE_1775).
2. alpha-D-Galactose 1-phosphate <=> UDP-alpha-D-galactose. UDP-glucose + alpha-D-Galactose 1-phosphate <=> D-Glucose 1-phosphate + UDP-alpha-D-galactose (R00955, EC 2.7.7.12). Catalysed by UDPglucose--hexose-1-phosphate uridylyltransferase: galT (SACE_0764).

## UDP-Galf biosynthesis, UDP-Glc => UDP-Galf (module M01004, complete in this genome)
1. UDP-glucose <=> UDP-alpha-D-galactose (R00291, EC 5.1.3.2). Catalysed by UDP-glucose 4-epimerase: galE (SACE_1537), galE (SACE_1774), galE (SACE_6956), SACE_5693, SACE_3915.
2. UDP-alpha-D-galactose <=> UDP-alpha-D-galactofuranose (R00505, EC 5.4.99.9). Catalysed by UDP-galactopyranose mutase: glf (SACE_0165).

## UDP-Glc biosynthesis, Glc => UDP-Glc (module M00549, partly present)
1. alpha-D-Glucose => alpha-D-Glucose 6-phosphate. ATP + alpha-D-Glucose <=> ADP + alpha-D-Glucose 6-phosphate (R01786, EC 2.7.1.2). Catalysed by glucokinase: nagC4 (SACE_7183), glk (SACE_1700). Alternatively: Polyphosphate + alpha-D-Glucose <=> Polyphosphate + alpha-D-Glucose 6-phosphate (R02189, EC 2.7.1.63). Catalysed by polyphosphate glucokinase: ppgK (SACE_1802).
2. alpha-D-Glucose 6-phosphate <=> D-Glucose 1-phosphate. Reaction R00959. No gene is listed for this step.
3. D-Glucose 1-phosphate <=> UDP-glucose. UTP + D-Glucose 1-phosphate <=> Diphosphate + UDP-glucose (R00289, EC 2.7.7.9). Catalysed by UTP--glucose-1-phosphate uridylyltransferase: galU (SACE_0774).

## Further reactions
  1,6-Anhydro-N-acetyl-beta-muramate => N-Acetylmuramic acid 6-phosphate. ATP + 1,6-Anhydro-N-acetyl-beta-muramate + H2O <=> ADP + N-Acetylmuramic acid 6-phosphate (R12755, EC 2.7.1.170). Catalysed by anhydro-N-acetylmuramic acid kinase: SACE_6067.
  UDP-glucose => UDP-glucuronate. UDP-glucose + H2O + 2 NAD+ <=> UDP-glucuronate + 2 NADH + 2 H+ (R00286, EC 1.1.1.22). Catalysed by UDPglucose 6-dehydrogenase: rkpK (SACE_0095), rkpK (SACE_5565), SACE_5566.
  Chitin => N-Acetyl-D-glucosamine. Chitin + H2O <=> N-Acetyl-D-glucosamine + Chitin (R01206, EC 3.2.1.14). Catalysed by chitinase: SACE_6557, SACE_6558, chiC (SACE_5287), chiB (SACE_2232), chiC (SACE_3887), chiA (SACE_5394).
  N-Acetyl-D-glucosamine 6-phosphate => D-Glucosamine 6-phosphate. N-Acetyl-D-glucosamine 6-phosphate + H2O <=> D-Glucosamine 6-phosphate + Acetate (R02059, EC 3.5.1.25). Catalysed by N-acetylglucosamine-6-phosphate deacetylase: nagA (SACE_7184).
  N-Acetyl-D-glucosamine => N-Acetyl-D-glucosamine 6-phosphate. Protein N(pi)-phospho-L-histidine + N-Acetyl-D-glucosamine <=> Protein histidine + N-Acetyl-D-glucosamine 6-phosphate (R05199, EC 2.7.1.193). Catalysed by sugar PTS system EIIA component: SACE_2062; N-acetylglucosamine PTS system EIICBA or EIICB component: SACE_2059.
  Chitin => Chitobiose. Chitin + H2O <=> Chitobiose + Chitin (R02334, EC 3.2.1.14). Catalysed by chitinase: SACE_6557, SACE_6558, chiC, chiB, chiA.
  Chitobiose => N-Acetyl-D-glucosamine. Chitobiose + H2O <=> 2 N-Acetyl-D-glucosamine (R00022, EC 3.2.1.52). Catalysed by beta-N-acetylhexosaminidase: nagA (SACE_0363); hexosaminidase: hexA (SACE_3851).
  N-Acetylmuramic acid 6-phosphate <=> N-Acetyl-D-glucosamine 6-phosphate. (R)-Lactate + N-Acetyl-D-glucosamine 6-phosphate <=> N-Acetylmuramic acid 6-phosphate + H2O (R08555, EC 4.2.1.126). Catalysed by N-acetylmuramic acid 6-phosphate etherase: SACE_0352.
  N-Acetylmuramate => N-Acetylmuramic acid 6-phosphate. N-Acetylmuramate + Protein N(pi)-phospho-L-histidine <=> N-Acetylmuramic acid 6-phosphate + Protein histidine (R08559, EC 2.7.1.192). Catalysed by sugar PTS system EIIA component: SACE_2062.
  alpha-D-Glucose 6-phosphate <=> beta-D-Fructose 6-phosphate (R02740, EC 5.3.1.9). Catalysed by glucose-6-phosphate isomerase: pgiA (SACE_2158).
  alpha-D-Glucose 6-phosphate <=> D-Fructose 6-phosphate (R13199, EC 5.3.1.9). Catalysed by glucose-6-phosphate isomerase: pgiA.
  UDP-glucose => UDP-6-sulfoquinovose. UDP-glucose + Sulfite <=> UDP-6-sulfoquinovose + H2O (R05775, EC 3.13.1.1). Catalysed by UDP-sulfoquinovose synthase: SACE_5690.
  UDP-L-arabinose <=> UDP-L-arabinofuranose (R09009, EC 5.4.99.9). Catalysed by UDP-galactopyranose mutase: glf.
  D-Fructose => D-Fructose 6-phosphate. ATP + D-Fructose <=> ADP + D-Fructose 6-phosphate (R00760, EC 2.7.1.4). Catalysed by fructokinase: cscK (SACE_0647).
  D-Glucose => alpha-D-Glucose 6-phosphate. Protein N(pi)-phospho-L-histidine + D-Glucose <=> Protein histidine + alpha-D-Glucose 6-phosphate (R02738, EC 2.7.1.199). Catalysed by sugar PTS system EIIA component: SACE_2062.

## Other genes on the map
  SACE_3203: putative UDP-glucose/GDP-mannose dehydrogenase [K13015; EC 1.1.1.136]
  SACE_3920: UDP-glucose/GDP-mannose dehydrogenase [K13015; EC 1.1.1.136]

## Modules complete in this genome
  UDP-Gal biosynthesis, Gal => UDP-Gal (M00554)
  UDP-GlcNAc biosynthesis, prokaryotes, Fru-6P => UDP-GlcNAc (M00909)
  UDP-MurNAc biosynthesis, Fru-6P => UDP-MurNAc (M00995)
  UDP-Galf biosynthesis, UDP-Glc => UDP-Galf (M01004)
  GDP-Man biosynthesis, Fru-6P => GDP-Man (M01000)
